Organism: Yimella lutea. Proteins placed by automatic annotation (unreviewed entries).

Sub-pathway: dUMP from dCTP
Step 1 of 1: dCTP deaminase (dUMP-forming) (EC 3.5.4.30). Genes: dcd (FB459_0640, A0A542ED36)
  dCTP + 2 H2O = dUMP + NH4(+) + diphosphate [RHEA:19205]

Sub-pathway: dUMP from dCTP (dUTP route)
Step 2 of 2: dUTP diphosphatase (EC 3.6.1.23). Genes: dut (FB459_1742, A0A542EG55)
  dUTP + H2O = dUMP + diphosphate + H(+) [RHEA:10248]

Pathway: dUMP biosynthesis (pyrimidine metabolism) in Yimella lutea.
